# beta-Alanine metabolism - Thioalkalivibrio paradoxus
KEGG pathway tti00410
Organism: Thioalkalivibrio paradoxus (Prokaryotes > Bacteria > other Gammaproteobacteria > Thioalkalivibrio)
The steps and any description are KEGG's general ones. This genome's genes are matched to them by orthology.
Class: Metabolism > Metabolism of other amino acids

Reactions
Propenoyl-CoA <=> 3-Hydroxypropionyl-CoA. 3-Hydroxypropionyl-CoA <=> Propenoyl-CoA + H2O (R03045, EC 4.2.1.17). Catalysed by 3-hydroxyacyl-CoA dehydrogenase / enoyl-CoA hydratase / 3-hydroxybutyryl-CoA epimerase: THITH_07010.
beta-Alanine => Pantothenate. ATP + (R)-Pantoate + beta-Alanine <=> AMP + Diphosphate + Pantothenate (R02473, EC 6.3.2.1). Catalysed by pantoate--beta-alanine ligase: panC (THITH_13620).
L-Aspartate => beta-Alanine. L-Aspartate <=> beta-Alanine + CO2 (R00489, EC 4.1.1.11). Catalysed by aspartate 1-decarboxylase: THITH_13615.
3-Ureidopropionate <=> beta-Alanine. 3-Ureidopropionate + H2O <=> beta-Alanine + CO2 + Ammonia (R00905, EC 3.5.1.6). Catalysed by beta-ureidopropionase / N-carbamoyl-L-amino-acid hydrolase: THITH_17245.
